Xylan degradation in Actinopolyspora saharensis

Class: Glycan degradation. Proteins placed by automatic annotation (unreviewed entries).

Other members. Genes: SAMN04489718_0774 (A0A1H0Z083)
